MapMan bin: Cellular respiration > oxidative phosphorylation > cytochrome c oxidase complex > core components > component COX3
Species: Allium sativum
Database: MapMan bin assignment (PLAZA 5.0)
Identifier: 2.4.5.1.3
Parent bin: Cellular respiration > oxidative phosphorylation > cytochrome c oxidase complex > core components

Genes assigned to this bin (1):
- Asa0G02714
